Chromatin organisation > post-translational histone modification > histone deacetylation > HD1 histone deacetylase family > class-I histone deacetylase activities > SNL-HDA19 histone deacetylase complex > deacetylase component HDA19
Tripterygium wilfordii, MapMan bin assignment (PLAZA 5.0)

Identifier: 12.3.2.1.1.2.1
Parent bin: Chromatin organisation > post-translational histone modification > histone deacetylation > HD1 histone deacetylase family > class-I histone deacetylase activities > SNL-HDA19 histone deacetylase complex

Genes assigned to this bin (3):
- TWI23G0266
- TWI39G0851
- TWI75G0513
